MapMan bin: Coenzyme metabolism > FMN/FAD biosynthesis
Species: Spirodela polyrhiza
Database: MapMan bin assignment (MapMan store resource 545)
Identifier: 7.10
Parent bin: Coenzyme metabolism
Child terms with annotated genes: Coenzyme metabolism > FMN/FAD biosynthesis > ribitol kinase (1); Coenzyme metabolism > FMN/FAD biosynthesis > FMN hydrolase (1); Coenzyme metabolism > FMN/FAD biosynthesis > FAD synthetase (RibF) (1); Coenzyme metabolism > FMN/FAD biosynthesis > FAD pyrophosphatase (1); Coenzyme metabolism > FMN/FAD biosynthesis > bifunctional GTP cyclohydrolase II (RibA) and DHBP synthase (RibB) (2); Coenzyme metabolism > FMN/FAD biosynthesis > pyrimidine deaminase (PyrD) (1); Coenzyme metabolism > FMN/FAD biosynthesis > pyrimidine reductase (PyrR) (1); Coenzyme metabolism > FMN/FAD biosynthesis > pyrimidine phosphatase (PyrP) (1); Coenzyme metabolism > FMN/FAD biosynthesis > lumazine synthase (RibE) (1); Coenzyme metabolism > FMN/FAD biosynthesis > riboflavin synthase (RibC) (1); Coenzyme metabolism > FMN/FAD biosynthesis > riboflavin kinase (1)

Coenzyme metabolism > FMN/FAD biosynthesis > ribitol kinase (1):
spipo12g0053400

Coenzyme metabolism > FMN/FAD biosynthesis > FMN hydrolase (1):
- spipo7g0051800

Coenzyme metabolism > FMN/FAD biosynthesis > FAD synthetase (RibF) (1):
- spipo1g0095600

Coenzyme metabolism > FMN/FAD biosynthesis > FAD pyrophosphatase (1):
spipo17g0034200

Coenzyme metabolism > FMN/FAD biosynthesis > bifunctional GTP cyclohydrolase II (RibA) and DHBP synthase (RibB) (2):
spipo5g0032700, spipo31g0003100

Coenzyme metabolism > FMN/FAD biosynthesis > pyrimidine deaminase (PyrD) (1):
- spipo11g0053300

Coenzyme metabolism > FMN/FAD biosynthesis > pyrimidine reductase (PyrR) (1):
- spipo4g0042600

Coenzyme metabolism > FMN/FAD biosynthesis > pyrimidine phosphatase (PyrP) (1):
- spipo1g0031200

Coenzyme metabolism > FMN/FAD biosynthesis > lumazine synthase (RibE) (1):
spipo7g0054200

Coenzyme metabolism > FMN/FAD biosynthesis > riboflavin synthase (RibC) (1):
- spipo14g0025700

Coenzyme metabolism > FMN/FAD biosynthesis > riboflavin kinase (1):
spipo11g0060700
